Flavobacterium_frigidarium_A8_bc54__testmultiplegenomes.RAST.fbamodel (TheMEMOLab/SalmonMicrobialGenomeAtlas_SMGA): D-Glutamine and D-glutamate metabolism
Organism: Flavobacterium frigidarium
3 reactions and 3 genes.
The model file names no subsystems; reactions are grouped by the subsystem or pathway that their identifiers have in BiGG, VMH, KEGG or MetaCyc, so a group may be only a fragment of its pathway.

reaction | equation | compartment | EC | gene rule | PMID
UDP-N-acetylmuramate:L-alanine ligase (ADP-forming) | ATP + L-Alanine + UDP-MurNAc -> ADP + Phosphate + H+ + UDP-N-acetylmuramoyl-L-alanine | cytosol_0 | 6.3.2.8 | Flavobacterium_frigidarium_A8_bc54__testmultiplegenomes.RAST.CDS.137 | -
UDP-N-acetylmuramoyl-L-alanine:D-glutamate ligase(ADP-forming) | ATP + D-Glutamate + UDP-N-acetylmuramoyl-L-alanine -> ADP + Phosphate + H+ + UDP-N-acetylmuramoyl-L-alanyl-D-glutamate | cytosol_0 | 6.3.2.9 | Flavobacterium_frigidarium_A8_bc54__testmultiplegenomes.RAST.CDS.143 | -
glutamate racemase | L-Glutamate <-> D-Glutamate | cytosol_0 | 5.1.1.3 | Flavobacterium_frigidarium_A8_bc54__testmultiplegenomes.RAST.CDS.299 | -

Genes: Flavobacterium_frigidarium_A8_bc54__testmultiplegenomes.RAST.CDS.137, Flavobacterium_frigidarium_A8_bc54__testmultiplegenomes.RAST.CDS.143, Flavobacterium_frigidarium_A8_bc54__testmultiplegenomes.RAST.CDS.299